One subsystem of EMBL GEMs Magnetospirillum gryphiswaldense MSR 1 v2, a genome-scale metabolic model of Magnetospirillum gryphiswaldense MSR 1 v2: 35 reactions and 36 genes.
The model file names no subsystems; reactions are grouped by the subsystem or pathway that their identifiers have in BiGG, VMH, KEGG or MetaCyc, so a group may be only a fragment of its pathway.

1. Arsenate reductase, EC 1.20.4.1
   Arsenate + 2 Reduced glutathione → Arsenite + Oxidized glutathione + H2O  (cytosol)
   Genes: WP_041634498.1

2. Calcium / sodium antiporter (1:1)
   Calcium [cytosol] + Sodium [periplasm] ⇌ Sodium [cytosol] + Calcium [periplasm]
   Genes: WP_024079307.1

3. Chloride transport out via proton antiport (2:1) (periplasm)
   H+ [cytosol] + 2 Chloride [periplasm] → 2 Chloride [cytosol] + H+ [periplasm]

4. Copper transport in via permease (no H+)
   Cu2+ [periplasm] → Cu2+ [cytosol]

5. Iron (III) transport via ABC system (periplasm to cytoplasm), EC 3.6.3.30
   ATP [cytosol] + H2O [cytosol] + Fe3+ [periplasm] → ADP [cytosol] + Fe3+ [cytosol] + H+ [cytosol] + Phosphate [cytosol]
   Genes: WP_024079805.1 and WP_024079806.1 and WP_024079807.1

6. Fe-enterobactin transport via ABC system (periplasm), EC 3.6.3.34
   ATP [cytosol] + H2O [cytosol] + Fe-enterobactin [periplasm] → ADP [cytosol] + Fe-enterobactin [cytosol] + H+ [cytosol] + Phosphate [cytosol]

7. Fe-enterobactin reduction (Fe(III)-unloading)
   FADH2 + 2 Fe-enterobactin → 2 Enterochelin + FAD + 2 Fe2+ + 2 H+  (cytosol)

8. Iron (Fe+2) transport out via proton antiport (periplasm)
   Fe2+ [cytosol] + H+ [periplasm] → H+ [cytosol] + Fe2+ [periplasm]
   Genes: WP_024082181.1

9. Iron (II) transport via ABC system (periplasm)
   ATP [cytosol] + H2O [cytosol] + Fe2+ [periplasm] → ADP [cytosol] + Fe2+ [cytosol] + H+ [cytosol] + Phosphate [cytosol]
   Genes: WP_041633382.1

10. Enterochelin transport (secretion periplasm)
   Enterochelin [periplasm] + H+ [periplasm] → H+ [cytosol] + Enterochelin [extracellular space]
   Genes: WP_024079321.1

11. Magnesium (+2) transport in via diffusion
   Magnesium [periplasm] → Magnesium [cytosol]
   Genes: WP_024079576.1

12. Magnesium (Mg+2) ABC transporter (ubtake, periplasm), EC 3.6.3.2
   ATP [cytosol] + H2O [cytosol] + Magnesium [periplasm] → ADP [cytosol] + H+ [cytosol] + Magnesium [cytosol] + Phosphate [cytosol]
   Genes: WP_024081670.1 or WP_084028146.1

13. Molybdate transport via ABC system (periplasm), EC 3.6.3.29
   ATP [cytosol] + H2O [cytosol] + Molybdate [periplasm] → ADP [cytosol] + H+ [cytosol] + Molybdate [cytosol] + Phosphate [cytosol]
   Genes: (WP_024079762.1 and WP_024079763.1 and WP_024081948.1) or (WP_024079504.1 and WP_041633482.1 and WP_041633484.1 and WP_084027949.1)

14. Sodium proton antiporter (H:NA is 2) (periplasm)
   Sodium [cytosol] + 2 H+ [periplasm] → 2 H+ [cytosol] + Sodium [periplasm]
   Genes: WP_041634376.1

15. Sodium transport out via proton antiport (cytoplasm to periplasm)
   Sodium [cytosol] + H+ [periplasm] → H+ [cytosol] + Sodium [periplasm]
   Genes: WP_024080021.1 or WP_024081371.1 or WP_084027899.1

16. Ammonia reversible transport (periplasm)
   Ammonium [periplasm] ⇌ Ammonium [cytosol]
   Genes: WP_024078622.1 (can also be spontaneous)

17. Phosphate reversible transport via symport (periplasm)
   H+ [periplasm] + Phosphate [periplasm] ⇌ H+ [cytosol] + Phosphate [cytosol]
   Genes: WP_024080700.1

18. Salmochelin S4 Fe III transport via ABC system periplasm
   ATP [cytosol] + H2O [cytosol] + Salmochelin-S4-Fe-III [periplasm] → ADP [cytosol] + H+ [cytosol] + Phosphate [cytosol] + Salmochelin-S4-Fe-III [cytosol]

19. Salmochelin S4 Fe III reduction Fe III unloading
   FADH2 + 2 Salmochelin-S4-Fe-III → FAD + 2 Fe2+ + 2 H+ + 2 Salmochelin-S4  (cytosol)

20. Salmochelin S4 transport secretion periplasm
   H+ [periplasm] + Salmochelin-S4 [periplasm] → H+ [cytosol] + Salmochelin-S4 [extracellular space]

21. Sulfate transport via ABC system (periplasm), EC 3.6.3.25
   ATP [cytosol] + H2O [cytosol] + Sulfate [periplasm] → ADP [cytosol] + H+ [cytosol] + Phosphate [cytosol] + Sulfate [cytosol]
   Genes: (WP_024079762.1 and WP_024079763.1 and WP_024081948.1) or (WP_024079504.1 and WP_041633482.1 and WP_041633484.1 and WP_084027949.1)

22. Thiosulfate transport via ABC system (periplasm), EC 3.6.3.25
   ATP [cytosol] + H2O [cytosol] + Thiosulfate [periplasm] → ADP [cytosol] + H+ [cytosol] + Phosphate [cytosol] + Thiosulfate [cytosol]
   Genes: WP_024079504.1 and WP_041633482.1 and WP_041633484.1 and WP_084027949.1

23. Cadmium (Cd+2) transport out via proton antiport (periplasm)
   Cadmium [cytosol] + H+ [periplasm] → H+ [cytosol] + Cadmium [periplasm]
   Genes: WP_024081968.1 or WP_024082181.1

24. Cadmium (+2) transport in via permease (no H+)
   Cadmium [periplasm] → Cadmium [cytosol]

25. Cobalt (Co+2) transport out via proton antiport (periplasm)
   Co2+ [cytosol] + H+ [periplasm] → H+ [cytosol] + Co2+ [periplasm]
   Genes: WP_024081968.1 or WP_024082181.1

26. Cobalt transport in via permease (no H+)
   Co2+ [periplasm] → Co2+ [cytosol]
   Genes: WP_024079576.1

27. Potassium ABC transporter (periplasm), EC 3.6.3.12
   ATP [cytosol] + H2O [cytosol] + Potassium [periplasm] → ADP [cytosol] + H+ [cytosol] + Potassium [cytosol] + Phosphate [cytosol]
   Genes: WP_024080060.1 and WP_024080061.1 and WP_024080062.1

28. Potassium transport out via proton antiport (periplasm)
   Potassium [cytosol] + H+ [periplasm] → H+ [cytosol] + Potassium [periplasm]
   Genes: WP_024080318.1 or WP_024081371.1 or WP_052588908.1

29. Potassium transport in via proton symport (periplasm)
   H+ [periplasm] + Potassium [periplasm] → H+ [cytosol] + Potassium [cytosol]
   Genes: WP_024079390.1 or WP_024080488.1 or (WP_024079390.1 and WP_041633801.1)

30. Manganese (Mn+2) transport out via proton antiport (periplasm)
   Mn2+ [cytosol] + H+ [periplasm] → H+ [cytosol] + Mn2+ [periplasm]
   Genes: WP_024081968.1 or WP_024082181.1

31. Manganese transport in via permease (no H+)
   Mn2+ [periplasm] → Mn2+ [cytosol]

32. Nickle (Ni+2) transport out via proton antiport (periplasm)
   Nickel [cytosol] + H+ [periplasm] → H+ [cytosol] + Nickel [periplasm]
   Genes: WP_024081968.1 or WP_024082181.1

33. Nickel (+2) transport in via permease (no H+)
   Nickel [periplasm] → Nickel [cytosol]
   Genes: WP_024079576.1

34. Zinc (Zn+2) transport out via proton antiport (periplasm)
   Zinc [cytosol] + H+ [periplasm] → H+ [cytosol] + Zinc [periplasm]
   Genes: WP_024081968.1 or WP_024082181.1

35. Zinc (Zn+2) transport via ABC system (periplasm), EC 3.6.3.5
   ATP [cytosol] + H2O [cytosol] + Zinc [periplasm] → ADP [cytosol] + H+ [cytosol] + Phosphate [cytosol] + Zinc [cytosol]
   Genes: WP_024080360.1 and WP_024080362.1 and WP_041633572.1

Genes: WP_041634498.1, WP_024079307.1, WP_024081968.1, WP_024082181.1, WP_024079576.1, WP_041633382.1, WP_024079805.1, WP_024079806.1, WP_024079807.1, WP_024079321.1, WP_024080060.1, WP_024080061.1, WP_024080062.1, WP_024079390.1, WP_024080488.1, WP_041633801.1, WP_024080318.1, WP_024081371.1, WP_052588908.1, WP_024081670.1, WP_084028146.1, WP_024079762.1, WP_024079763.1, WP_024081948.1, WP_024079504.1, WP_041633482.1, WP_041633484.1, WP_084027949.1, WP_041634376.1, WP_024080021.1, WP_084027899.1, WP_024078622.1, WP_024080700.1, WP_024080360.1, WP_024080362.1, WP_041633572.1

Subsystem: Inorganic Ion Transport and Metabolism